# Benzoate degradation - Ectopseudomonas mendocina ymp
KEGG pathway pmy00362
Organism: Ectopseudomonas mendocina ymp (Prokaryotes > Bacteria > other Gammaproteobacteria > Ectopseudomonas)
Genes are placed on KEGG's reference pathway by orthology. The organism may not use every step.
Class: Metabolism > Xenobiotics biodegradation and metabolism

[Reactions]
  2-Oxo-2,3-dihydrofuran-5-acetate => 3-Oxoadipate. 2-Oxo-2,3-dihydrofuran-5-acetate + H2O <=> 3-Oxoadipate (R02991, EC 3.1.1.24). Catalysed by 3-oxoadipate enol-lactonase: Pmen_1295.
  Cyclohexane-1-carboxylate => trans-4-Hydroxycyclohexanecarboxylate. Cyclohexane-1-carboxylate + 2 Reduced ferredoxin + Oxygen + 2 H+ <=> trans-4-Hydroxycyclohexanecarboxylate + 2 Oxidized ferredoxin + H2O (R13327, EC 1.14.15.40). Catalysed by ferredoxin, 2Fe-2S: Pmen_3506.
  3-Oxoadipyl-CoA => Succinyl-CoA + Acetyl-CoA. Succinyl-CoA + Acetyl-CoA <=> CoA + 3-Oxoadipyl-CoA (R00829, EC 2.3.1.16). Catalysed by acetyl-CoA acyltransferase: Pmen_1581, Pmen_3228.
  3,4-Dihydroxybenzoate => 3-Carboxy-cis,cis-muconate. 3,4-Dihydroxybenzoate + Oxygen <=> 3-Carboxy-cis,cis-muconate (R01631, EC 1.13.11.3). Catalysed by protocatechuate 3,4-dioxygenase, beta subunit: Pmen_0474.
  2-Carboxy-2,5-dihydro-5-oxofuran-2-acetate <=> 2-Oxo-2,3-dihydrofuran-5-acetate. 2-Carboxy-2,5-dihydro-5-oxofuran-2-acetate <=> 2-Oxo-2,3-dihydrofuran-5-acetate + CO2 (R03470, EC 4.1.1.44). Catalysed by 4-carboxymuconolactone decarboxylase: Pmen_3442, Pmen_0850.
  4-Hydroxybenzoyl-CoA => 4-Hydroxybenzoate. 4-Hydroxybenzoyl-CoA + H2O <=> 4-Hydroxybenzoate + CoA (R01301, EC 3.1.2.23). Catalysed by 4-hydroxybenzoyl-CoA thioesterase: Pmen_1273.
  3-Hydroxypimeloyl-CoA => 3-Oxopimeloyl-CoA. 3-Hydroxypimeloyl-CoA + NAD+ <=> 3-Oxopimeloyl-CoA + NADH + H+ (R05305, EC 1.1.1.35). Catalysed by 3-hydroxyacyl-CoA dehydrogenase / enoyl-CoA hydratase / 3-hydroxybutyryl-CoA epimerase: Pmen_2590; 3-hydroxyacyl-CoA dehydrogenase / enoyl-CoA hydratase / 3-hydroxybutyryl-CoA epimerase / enoyl-CoA isomerase: Pmen_1580.
  3-Oxopimeloyl-CoA => Glutaryl-CoA. 3-Oxopimeloyl-CoA + CoA <=> Glutaryl-CoA + Acetyl-CoA (R05586, EC 2.3.1.16). Catalysed by acetyl-CoA acyltransferase: Pmen_1581, Pmen_3228.
  Glutaryl-CoA => Crotonoyl-CoA. Glutaryl-CoA + Electron-transferring flavoprotein <=> Crotonoyl-CoA + Reduced electron-transferring flavoprotein + CO2 (R02488, EC 1.3.8.6). Catalysed by glutaryl-CoA dehydrogenase: Pmen_4429.
  Crotonoyl-CoA => (S)-3-Hydroxybutanoyl-CoA. (S)-3-Hydroxybutanoyl-CoA <=> Crotonoyl-CoA + H2O (R03026, EC 4.2.1.17). Catalysed by 3-hydroxyacyl-CoA dehydrogenase / enoyl-CoA hydratase / 3-hydroxybutyryl-CoA epimerase: Pmen_2590; 3-hydroxyacyl-CoA dehydrogenase / enoyl-CoA hydratase / 3-hydroxybutyryl-CoA epimerase / enoyl-CoA isomerase: Pmen_1580.
  Acetoacetyl-CoA => Acetyl-CoA. 2 Acetyl-CoA <=> CoA + Acetoacetyl-CoA (R00238, EC 2.3.1.16, 2.3.1.9). Catalysed by acetyl-CoA C-acetyltransferase: Pmen_3662, Pmen_3820, Pmen_3597, Pmen_1138, Pmen_2591, Pmen_2036, Pmen_1725, Pmen_0745; acetyl-CoA acyltransferase: Pmen_1581, Pmen_3228.
  Glutaconyl-1-CoA => Crotonoyl-CoA. Glutaconyl-1-CoA <=> Crotonoyl-CoA + CO2 (R03028, EC 1.3.8.6, 7.2.4.5). Catalysed by carboxybiotin decarboxylase: Pmen_2892.

[Compounds on the reference map, across all species]
Pyruvate; Acetyl-CoA; Oxaloacetate; Acetaldehyde; Catechol; Succinyl-CoA; Phenol; 4-Hydroxybenzoate; Benzoate; 2,3-Dihydroxybenzoate; 3,4-Dihydroxybenzoate; Acetoacetyl-CoA; Benzoyl-CoA; Glutaryl-CoA; Hydroquinone; 3-Hydroxybenzoate; 2-Hydroxy-2,4-pentadienoate; 2,5-Dihydroxybenzoate; 2-Hydroxymuconate semialdehyde; 3-Oxoadipate; Crotonoyl-CoA; Pimeloyl-CoA; (S)-3-Hydroxybutanoyl-CoA; 3-Carboxy-cis,cis-muconate; 2-Carboxy-2,5-dihydro-5-oxofuran-2-acetate; Benzene; Resorcinol; 2-Maleylacetate; 3-Oxoadipyl-CoA; Glutaconyl-1-CoA; cis,cis-Muconate; 2-Hydroxymuconate; 4-Methoxybenzoate; Benzene-1,2,4-triol; 4-Hydroxybenzoyl-CoA; gamma-Oxalocrotonate; 2-Oxo-2,3-dihydrofuran-5-acetate; 4-Hydroxy-2-oxopentanoate; 2-Pyrone-4,6-dicarboxylate; 3-Hydroxy-cis,cis-muconate; 4-Oxocyclohexanecarboxylate; cis-1,2-Dihydrobenzene-1,2-diol; 4-Carboxy-4-hydroxy-2-oxoadipate; (1E,3E)-4-Hydroxybuta-1,3-diene-1,2,4-tricarboxylate; trans-4-Hydroxycyclohexanecarboxylate; (1E)-4-Oxobut-1-ene-1,2,4-tricarboxylate; 3-Carboxy-2-hydroxymuconate semialdehyde; 4-Carboxy-2-hydroxymuconate semialdehyde; 3-Carboxy-2,5-dihydro-5-oxofuran-2-acetate; 2-Hydroxy-2-hydropyrone-4,6-dicarboxylate; Parapyruvate; 4-Methylene-2-oxoglutarate; (1R,6S)-1,6-Dihydroxycyclohexa-2,4-diene-1-carboxylate; Cyclohexa-1,5-diene-1-carbonyl-CoA; 2-Aminobenzenesulfonate; 3-Sulfocatechol; 3-Hydroxypimeloyl-CoA; 3-Oxopimeloyl-CoA; 6-Carboxyhex-2-enoyl-CoA; 6-Hydroxycyclohex-1-ene-1-carbonyl-CoA; Cyclohexa-2,5-diene-1-carbonyl-CoA; Cyclohexa-1,4-diene-1-carbonyl-CoA; Cyclohex-1-ene-1-carbonyl-CoA; 2-Hydroxycyclohexane-1-carbonyl-CoA; 2-Oxocyclohexane-1-carbonyl-CoA; 6-Oxocyclohex-1-ene-1-carbonyl-CoA; Cyclohexane-1-carboxylate; Cyclohexane-1-carbonyl-CoA; 5-Carboxy-2-pentenoyl-CoA; (S)-5-Oxo-2,5-dihydrofuran-2-acetate; 3,4-Didehydroadipyl-CoA; 3,4-Didehydroadipyl-CoA semialdehyde; 2,3-Epoxy-2,3-dihydrobenzoyl-CoA; 2,6-Dihydroxybenzoate; cis-4-Hydroxycyclohexane-1-carboxylate; 4-Oxocyclohex-2-ene-1-carboxylate; 4-Oxocyclohex-2,5-dienecarboxylate

[Related pathways]
  Glycolysis / Gluconeogenesis; Citrate cycle (TCA cycle); Tyrosine metabolism; Phenylalanine metabolism; Aminobenzoate degradation; Folate biosynthesis
